D-sorbitol degradation I in Ectocarpus crouaniorum
Subsystem of 16bestgem Ectocarpus crouaniorum 2c MALE, a genome-scale metabolic model of Ectocarpus crouaniorum. It holds 3 reactions and 5 genes.

reaction | equation | compartment | EC | gene rule | PMID
RXN-7644: D-sorbitol 2-dehydrogenase | D-sorbitol + NAD+ <-> keto-D-fructose + NADH + H+ | cytosol | - | E_crouaniorum_2c_M_contig24_7319_1 | -
RXN-14515 | keto-D-fructose -> β-D-fructofuranose | cytosol | - | - | -
FRUCTOKINASE-RXN: ATP:D-fructose 6-phosphotransferase | β-D-fructofuranose + ATP -> H+ + β-D-fructofuranose 6-phosphate + ADP | cytosol | - | (E_crouaniorum_2c_M_contig24_7309_1) or (E_crouaniorum_2c_M_contig1_149_1) or (E_crouaniorum_2c_M_contig3_9301_1) or (E_crouaniorum_2c_M_contig18_4191_1) | -

Genes: E_crouaniorum_2c_M_contig24_7309_1, E_crouaniorum_2c_M_contig1_149_1, E_crouaniorum_2c_M_contig3_9301_1, E_crouaniorum_2c_M_contig18_4191_1, E_crouaniorum_2c_M_contig24_7319_1